A KEGG organism pathway
Organism: Streptomyces yangpuensis (Prokaryotes > Bacteria > Actinomycetota > Streptomyces)
Genes are placed on KEGG's reference pathway by orthology. The organism may not use every step.

Reactions:
* 1-Acyl-sn-glycerol 3-phosphate => Phosphatidate. Phosphatidate + CoA <=> 1-Acyl-sn-glycerol 3-phosphate + Acyl-CoA (R02241, EC 2.3.1.51). Catalysed by 1-acyl-sn-glycerol-3-phosphate acyltransferase: NRK68_05345, NRK68_06960, NRK68_07835, NRK68_09650.
* 1,2-Diacyl-sn-glycerol => Triacylglycerol. Triacylglycerol + CoA <=> 1,2-Diacyl-sn-glycerol + Acyl-CoA (R02251, EC 2.3.1.20). Catalysed by wax synthase / diacylglycerol O-acyltransferase: NRK68_04230.
* sn-Glycerol 3-phosphate => Glycerol. sn-Glycerol 3-phosphate + H2O <=> Glycerol + Orthophosphate (R00841, EC 3.1.3.21). Catalysed by glycerol-1-phosphatase: NRK68_08000.
* Glycerol => sn-Glycerol 3-phosphate. ATP + Glycerol <=> ADP + sn-Glycerol 3-phosphate (R00847, EC 2.7.1.30). Catalysed by glycerol kinase: glpK (NRK68_00655), glpK (NRK68_07380).
* 1,2-Diacyl-sn-glycerol => Phosphatidate. ATP + 1,2-Diacyl-sn-glycerol <=> ADP + Phosphatidate (R02240, EC 2.7.1.107). Catalysed by diacylglycerol kinase (ATP): NRK68_07230.
* Digalactosyl-diacylglycerol => 1,2-Diacyl-3-beta-D-galactosyl-sn-glycerol. Digalactosyl-diacylglycerol + H2O <=> 1,2-Diacyl-3-beta-D-galactosyl-sn-glycerol + D-Galactose (R04470, EC 3.2.1.22). Catalysed by alpha-galactosidase: NRK68_29355.
* Glycerone => Glycerone phosphate. Phosphoenolpyruvate + Glycerone <=> Pyruvate + Glycerone phosphate (R01012, EC 2.7.1.121). Catalysed by phosphoenolpyruvate---glycerone phosphotransferase subunit DhaK: dhaK (NRK68_00970); phosphoenolpyruvate---glycerone phosphotransferase subunit DhaL: dhaL (NRK68_03820); phosphoenolpyruvate---glycerone phosphotransferase subunit DhaM: NRK68_03825.
* D-Glyceraldehyde <=> D-Glycerate. D-Glyceraldehyde + NAD+ + H2O <=> D-Glycerate + NADH + H+ (R01752, EC 1.2.1.3). Catalysed by aldehyde dehydrogenase (NAD+): NRK68_04385, NRK68_06315, NRK68_07605, NRK68_10650, NRK68_18635, NRK68_21080.
* D-Glycerate => 2-Phospho-D-glycerate. D-Glycerate + ATP <=> 2-Phospho-D-glycerate + ADP (R08572, EC 2.7.1.165). Catalysed by glycerate 2-kinase: NRK68_28020.
* Glycerol <=> D-Glyceraldehyde. Glycerol + NADP+ <=> D-Glyceraldehyde + NADPH + H+ (R01041, EC 1.1.1.2). Catalysed by alcohol dehydrogenase (NADP+): NRK68_21230.

This pathway is Glycerolipid metabolism - Streptomyces yangpuensis.
KEGG pathway syan00561
Class: Metabolism > Lipid metabolism
